Organism: Juglans regia
Source: PlantRegMap (part 1 of 2)
Method: promoter scan with the factor's binding motif, no further support

Genes with the motif in their promoter (3025):
WALNUT_00000002, WALNUT_00000024, WALNUT_00000027, WALNUT_00000033, WALNUT_00000036, WALNUT_00000056, WALNUT_00000069, WALNUT_00000071, WALNUT_00000080, WALNUT_00000088, WALNUT_00000092, WALNUT_00000097, WALNUT_00000113, WALNUT_00000123, WALNUT_00000125, WALNUT_00000136, WALNUT_00000138, WALNUT_00000150, WALNUT_00000163, WALNUT_00000174, WALNUT_00000175, WALNUT_00000183, WALNUT_00000194, WALNUT_00000231, WALNUT_00000244,
WALNUT_00000252, WALNUT_00000269, WALNUT_00000275, WALNUT_00000278, WALNUT_00000291, WALNUT_00000297, WALNUT_00000305, WALNUT_00000311, WALNUT_00000319, WALNUT_00000320, WALNUT_00000324, WALNUT_00000330, WALNUT_00000333, WALNUT_00000349, WALNUT_00000358, WALNUT_00000360, WALNUT_00000365, WALNUT_00000368, WALNUT_00000371, WALNUT_00000373, WALNUT_00000376, WALNUT_00000410, WALNUT_00000432, WALNUT_00000435, WALNUT_00000441,
WALNUT_00000443, WALNUT_00000465, WALNUT_00000482, WALNUT_00000483, WALNUT_00000492, WALNUT_00000510, WALNUT_00000515, WALNUT_00000523, WALNUT_00000529, WALNUT_00000543, WALNUT_00000551, WALNUT_00000557, WALNUT_00000579, WALNUT_00000632, WALNUT_00000666, WALNUT_00000688, WALNUT_00000706, WALNUT_00000709, WALNUT_00000741, WALNUT_00000755, WALNUT_00000756, WALNUT_00000767, WALNUT_00000769, WALNUT_00000780, WALNUT_00000781,
WALNUT_00000782, WALNUT_00000792, WALNUT_00000802, WALNUT_00000806, WALNUT_00000819, WALNUT_00000822, WALNUT_00000823, WALNUT_00000844, WALNUT_00000847, WALNUT_00000874, WALNUT_00000879, WALNUT_00000894, WALNUT_00000904, WALNUT_00000914, WALNUT_00000931, WALNUT_00000934, WALNUT_00000940, WALNUT_00000945, WALNUT_00000953, WALNUT_00000959, WALNUT_00000961, WALNUT_00000979, WALNUT_00000984, WALNUT_00000991, WALNUT_00000994,
WALNUT_00001001, WALNUT_00001042, WALNUT_00001046, WALNUT_00001060, WALNUT_00001072, WALNUT_00001077, WALNUT_00001087, WALNUT_00001134, WALNUT_00001148, WALNUT_00001162, WALNUT_00001177, WALNUT_00001186, WALNUT_00001187, WALNUT_00001189, WALNUT_00001191, WALNUT_00001203, WALNUT_00001219, WALNUT_00001221, WALNUT_00001224, WALNUT_00001226, WALNUT_00001240, WALNUT_00001253, WALNUT_00001256, WALNUT_00001259, WALNUT_00001260,
WALNUT_00001274, WALNUT_00001284, WALNUT_00001296, WALNUT_00001317, WALNUT_00001333, WALNUT_00001343, WALNUT_00001345, WALNUT_00001364, WALNUT_00001365, WALNUT_00001371, WALNUT_00001384, WALNUT_00001393, WALNUT_00001405, WALNUT_00001418, WALNUT_00001445, WALNUT_00001446, WALNUT_00001451, WALNUT_00001454, WALNUT_00001466, WALNUT_00001471, WALNUT_00001478, WALNUT_00001483, WALNUT_00001487, WALNUT_00001488, WALNUT_00001509,
WALNUT_00001516, WALNUT_00001523, WALNUT_00001524, WALNUT_00001534, WALNUT_00001566, WALNUT_00001569, WALNUT_00001581, WALNUT_00001589, WALNUT_00001605, WALNUT_00001620, WALNUT_00001624, WALNUT_00001638, WALNUT_00001642, WALNUT_00001661, WALNUT_00001691, WALNUT_00001719, WALNUT_00001720, WALNUT_00001727, WALNUT_00001731, WALNUT_00001732, WALNUT_00001735, WALNUT_00001742, WALNUT_00001748, WALNUT_00001749, WALNUT_00001769,
WALNUT_00001773, WALNUT_00001789, WALNUT_00001790, WALNUT_00001804, WALNUT_00001844, WALNUT_00001848, WALNUT_00001856, WALNUT_00001860, WALNUT_00001900, WALNUT_00001903, WALNUT_00001911, WALNUT_00001937, WALNUT_00001944, WALNUT_00001946, WALNUT_00001954, WALNUT_00001969, WALNUT_00001977, WALNUT_00001987, WALNUT_00001997, WALNUT_00001998, WALNUT_00002022, WALNUT_00002034, WALNUT_00002040, WALNUT_00002041, WALNUT_00002054,
WALNUT_00002061, WALNUT_00002074, WALNUT_00002086, WALNUT_00002089, WALNUT_00002094, WALNUT_00002109, WALNUT_00002113, WALNUT_00002126, WALNUT_00002134, WALNUT_00002144, WALNUT_00002157, WALNUT_00002163, WALNUT_00002168, WALNUT_00002173, WALNUT_00002190, WALNUT_00002232, WALNUT_00002237, WALNUT_00002250, WALNUT_00002262, WALNUT_00002265, WALNUT_00002280, WALNUT_00002288, WALNUT_00002301, WALNUT_00002314, WALNUT_00002319,
WALNUT_00002330, WALNUT_00002340, WALNUT_00002348, WALNUT_00002362, WALNUT_00002374, WALNUT_00002384, WALNUT_00002442, WALNUT_00002448, WALNUT_00002451, WALNUT_00002469, WALNUT_00002549, WALNUT_00002566, WALNUT_00002623, WALNUT_00002633, WALNUT_00002639, WALNUT_00002685, WALNUT_00002694, WALNUT_00002709, WALNUT_00002711, WALNUT_00002714, WALNUT_00002715, WALNUT_00002728, WALNUT_00002729, WALNUT_00002732, WALNUT_00002741,
WALNUT_00002756, WALNUT_00002762, WALNUT_00002771, WALNUT_00002773, WALNUT_00002775, WALNUT_00002829, WALNUT_00002831, WALNUT_00002839, WALNUT_00002841, WALNUT_00002842, WALNUT_00002854, WALNUT_00002882, WALNUT_00002891, WALNUT_00002892, WALNUT_00002894, WALNUT_00002897, WALNUT_00002899, WALNUT_00002914, WALNUT_00002915, WALNUT_00002926, WALNUT_00002938, WALNUT_00002944, WALNUT_00002955, WALNUT_00002959, WALNUT_00002974,
WALNUT_00002983, WALNUT_00002989, WALNUT_00003005, WALNUT_00003019, WALNUT_00003022, WALNUT_00003047, WALNUT_00003058, WALNUT_00003060, WALNUT_00003098, WALNUT_00003105, WALNUT_00003108, WALNUT_00003114, WALNUT_00003123, WALNUT_00003127, WALNUT_00003132, WALNUT_00003133, WALNUT_00003139, WALNUT_00003171, WALNUT_00003185, WALNUT_00003197, WALNUT_00003201, WALNUT_00003204, WALNUT_00003214, WALNUT_00003224, WALNUT_00003226,
WALNUT_00003227, WALNUT_00003236, WALNUT_00003252, WALNUT_00003259, WALNUT_00003261, WALNUT_00003265, WALNUT_00003268, WALNUT_00003272, WALNUT_00003282, WALNUT_00003284, WALNUT_00003290, WALNUT_00003305, WALNUT_00003306, WALNUT_00003307, WALNUT_00003316, WALNUT_00003317, WALNUT_00003321, WALNUT_00003325, WALNUT_00003333, WALNUT_00003337, WALNUT_00003344, WALNUT_00003367, WALNUT_00003373, WALNUT_00003394, WALNUT_00003436,
WALNUT_00003439, WALNUT_00003453, WALNUT_00003456, WALNUT_00003470, WALNUT_00003500, WALNUT_00003505, WALNUT_00003514, WALNUT_00003561, WALNUT_00003570, WALNUT_00003599, WALNUT_00003612, WALNUT_00003616, WALNUT_00003623, WALNUT_00003624, WALNUT_00003628, WALNUT_00003638, WALNUT_00003647, WALNUT_00003648, WALNUT_00003677, WALNUT_00003687, WALNUT_00003690, WALNUT_00003700, WALNUT_00003702, WALNUT_00003721, WALNUT_00003737,
WALNUT_00003740, WALNUT_00003742, WALNUT_00003754, WALNUT_00003757, WALNUT_00003765, WALNUT_00003766, WALNUT_00003769, WALNUT_00003789, WALNUT_00003794, WALNUT_00003800, WALNUT_00003806, WALNUT_00003833, WALNUT_00003861, WALNUT_00003862, WALNUT_00003865, WALNUT_00003866, WALNUT_00003876, WALNUT_00003882, WALNUT_00003889, WALNUT_00003896, WALNUT_00003902, WALNUT_00003923, WALNUT_00003932, WALNUT_00003935, WALNUT_00003948,
WALNUT_00003967, WALNUT_00003976, WALNUT_00003991, WALNUT_00003993, WALNUT_00003999, WALNUT_00004004, WALNUT_00004006, WALNUT_00004012, WALNUT_00004016, WALNUT_00004022, WALNUT_00004033, WALNUT_00004040, WALNUT_00004043, WALNUT_00004049, WALNUT_00004053, WALNUT_00004059, WALNUT_00004074, WALNUT_00004077, WALNUT_00004098, WALNUT_00004099, WALNUT_00004105, WALNUT_00004106, WALNUT_00004112, WALNUT_00004113, WALNUT_00004114,
WALNUT_00004134, WALNUT_00004136, WALNUT_00004156, WALNUT_00004161, WALNUT_00004169, WALNUT_00004179, WALNUT_00004192, WALNUT_00004196, WALNUT_00004222, WALNUT_00004223, WALNUT_00004234, WALNUT_00004242, WALNUT_00004274, WALNUT_00004276, WALNUT_00004293, WALNUT_00004303, WALNUT_00004318, WALNUT_00004334, WALNUT_00004345, WALNUT_00004358, WALNUT_00004359, WALNUT_00004363, WALNUT_00004369, WALNUT_00004372, WALNUT_00004384,
WALNUT_00004400, WALNUT_00004430, WALNUT_00004448, WALNUT_00004462, WALNUT_00004480, WALNUT_00004490, WALNUT_00004538, WALNUT_00004544, WALNUT_00004545, WALNUT_00004554, WALNUT_00004568, WALNUT_00004569, WALNUT_00004575, WALNUT_00004579, WALNUT_00004596, WALNUT_00004604, WALNUT_00004616, WALNUT_00004620, WALNUT_00004621, WALNUT_00004625, WALNUT_00004631, WALNUT_00004633, WALNUT_00004634, WALNUT_00004641, WALNUT_00004651,
WALNUT_00004659, WALNUT_00004672, WALNUT_00004676, WALNUT_00004681, WALNUT_00004683, WALNUT_00004690, WALNUT_00004703, WALNUT_00004755, WALNUT_00004772, WALNUT_00004784, WALNUT_00004789, WALNUT_00004794, WALNUT_00004795, WALNUT_00004802, WALNUT_00004817, WALNUT_00004821, WALNUT_00004830, WALNUT_00004837, WALNUT_00004868, WALNUT_00004875, WALNUT_00004879, WALNUT_00004886, WALNUT_00004891, WALNUT_00004892, WALNUT_00004900,
WALNUT_00004901, WALNUT_00004920, WALNUT_00004923, WALNUT_00004926, WALNUT_00004935, WALNUT_00004938, WALNUT_00004942, WALNUT_00004944, WALNUT_00004945, WALNUT_00004962, WALNUT_00004965, WALNUT_00004981, WALNUT_00004997, WALNUT_00005002, WALNUT_00005006, WALNUT_00005024, WALNUT_00005032, WALNUT_00005035, WALNUT_00005037, WALNUT_00005044, WALNUT_00005057, WALNUT_00005065, WALNUT_00005068, WALNUT_00005072, WALNUT_00005137,
WALNUT_00005145, WALNUT_00005164, WALNUT_00005182, WALNUT_00005200, WALNUT_00005207, WALNUT_00005208, WALNUT_00005219, WALNUT_00005254, WALNUT_00005271, WALNUT_00005275, WALNUT_00005290, WALNUT_00005301, WALNUT_00005319, WALNUT_00005321, WALNUT_00005336, WALNUT_00005338, WALNUT_00005339, WALNUT_00005340, WALNUT_00005344, WALNUT_00005346, WALNUT_00005354, WALNUT_00005358, WALNUT_00005364, WALNUT_00005372, WALNUT_00005376,
WALNUT_00005386, WALNUT_00005399, WALNUT_00005407, WALNUT_00005410, WALNUT_00005428, WALNUT_00005437, WALNUT_00005447, WALNUT_00005451, WALNUT_00005454, WALNUT_00005455, WALNUT_00005462, WALNUT_00005470, WALNUT_00005473, WALNUT_00005475, WALNUT_00005518, WALNUT_00005519, WALNUT_00005524, WALNUT_00005527, WALNUT_00005532, WALNUT_00005535, WALNUT_00005536, WALNUT_00005537, WALNUT_00005538, WALNUT_00005540, WALNUT_00005558,
WALNUT_00005563, WALNUT_00005569, WALNUT_00005574, WALNUT_00005575, WALNUT_00005586, WALNUT_00005588, WALNUT_00005597, WALNUT_00005613, WALNUT_00005615, WALNUT_00005618, WALNUT_00005620, WALNUT_00005649, WALNUT_00005654, WALNUT_00005676, WALNUT_00005677, WALNUT_00005680, WALNUT_00005682, WALNUT_00005708, WALNUT_00005722, WALNUT_00005738, WALNUT_00005739, WALNUT_00005744, WALNUT_00005753, WALNUT_00005767, WALNUT_00005788,
WALNUT_00005792, WALNUT_00005802, WALNUT_00005850, WALNUT_00005853, WALNUT_00005870, WALNUT_00005877, WALNUT_00005881, WALNUT_00005885, WALNUT_00005892, WALNUT_00005913, WALNUT_00005918, WALNUT_00005933, WALNUT_00005945, WALNUT_00005965, WALNUT_00005995, WALNUT_00006000, WALNUT_00006027, WALNUT_00006035, WALNUT_00006046, WALNUT_00006050, WALNUT_00006053, WALNUT_00006064, WALNUT_00006068, WALNUT_00006072, WALNUT_00006102,
WALNUT_00006103, WALNUT_00006105, WALNUT_00006109, WALNUT_00006152, WALNUT_00006162, WALNUT_00006179, WALNUT_00006181, WALNUT_00006182, WALNUT_00006249, WALNUT_00006253, WALNUT_00006259, WALNUT_00006265, WALNUT_00006274, WALNUT_00006281, WALNUT_00006286, WALNUT_00006291, WALNUT_00006294, WALNUT_00006302, WALNUT_00006309, WALNUT_00006310, WALNUT_00006317, WALNUT_00006323, WALNUT_00006324, WALNUT_00006336, WALNUT_00006348,
WALNUT_00006362, WALNUT_00006399, WALNUT_00006418, WALNUT_00006419, WALNUT_00006421, WALNUT_00006424, WALNUT_00006468, WALNUT_00006485, WALNUT_00006492, WALNUT_00006496, WALNUT_00006503, WALNUT_00006510, WALNUT_00006532, WALNUT_00006538, WALNUT_00006544, WALNUT_00006553, WALNUT_00006560, WALNUT_00006562, WALNUT_00006564, WALNUT_00006571, WALNUT_00006572, WALNUT_00006592, WALNUT_00006609, WALNUT_00006611, WALNUT_00006615,
WALNUT_00006617, WALNUT_00006628, WALNUT_00006637, WALNUT_00006654, WALNUT_00006674, WALNUT_00006694, WALNUT_00006744, WALNUT_00006751, WALNUT_00006761, WALNUT_00006765, WALNUT_00006792, WALNUT_00006793, WALNUT_00006800, WALNUT_00006812, WALNUT_00006826, WALNUT_00006827, WALNUT_00006828, WALNUT_00006829, WALNUT_00006844, WALNUT_00006848, WALNUT_00006861, WALNUT_00006869, WALNUT_00006913, WALNUT_00006915, WALNUT_00006921,
WALNUT_00006931, WALNUT_00006942, WALNUT_00006945, WALNUT_00006946, WALNUT_00006954, WALNUT_00006956, WALNUT_00006963, WALNUT_00006964, WALNUT_00006972, WALNUT_00006977, WALNUT_00006985, WALNUT_00006995, WALNUT_00006999, WALNUT_00007003, WALNUT_00007014, WALNUT_00007034, WALNUT_00007047, WALNUT_00007062, WALNUT_00007065, WALNUT_00007072, WALNUT_00007081, WALNUT_00007089, WALNUT_00007093, WALNUT_00007118, WALNUT_00007140,
WALNUT_00007168, WALNUT_00007172, WALNUT_00007191, WALNUT_00007193, WALNUT_00007211, WALNUT_00007222, WALNUT_00007225, WALNUT_00007230, WALNUT_00007261, WALNUT_00007266, WALNUT_00007281, WALNUT_00007294, WALNUT_00007297, WALNUT_00007298, WALNUT_00007315, WALNUT_00007320, WALNUT_00007325, WALNUT_00007337, WALNUT_00007353, WALNUT_00007370, WALNUT_00007380, WALNUT_00007395, WALNUT_00007396, WALNUT_00007408, WALNUT_00007410,
WALNUT_00007418, WALNUT_00007436, WALNUT_00007441, WALNUT_00007477, WALNUT_00007494, WALNUT_00007505, WALNUT_00007506, WALNUT_00007511, WALNUT_00007531, WALNUT_00007547, WALNUT_00007554, WALNUT_00007559, WALNUT_00007563, WALNUT_00007569, WALNUT_00007580, WALNUT_00007582, WALNUT_00007586, WALNUT_00007610, WALNUT_00007613, WALNUT_00007618, WALNUT_00007624, WALNUT_00007629, WALNUT_00007635, WALNUT_00007648, WALNUT_00007651,
WALNUT_00007666, WALNUT_00007684, WALNUT_00007685, WALNUT_00007701, WALNUT_00007704, WALNUT_00007707, WALNUT_00007715, WALNUT_00007722, WALNUT_00007735, WALNUT_00007736, WALNUT_00007737, WALNUT_00007741, WALNUT_00007762, WALNUT_00007764, WALNUT_00007765, WALNUT_00007766, WALNUT_00007772, WALNUT_00007776, WALNUT_00007782, WALNUT_00007829, WALNUT_00007835, WALNUT_00007853, WALNUT_00007859, WALNUT_00007874, WALNUT_00007877,
WALNUT_00007882, WALNUT_00007886, WALNUT_00007888, WALNUT_00007890, WALNUT_00007901, WALNUT_00007910, WALNUT_00007917, WALNUT_00007925, WALNUT_00007927, WALNUT_00007941, WALNUT_00007951, WALNUT_00007952, WALNUT_00007957, WALNUT_00007967, WALNUT_00007973, WALNUT_00007990, WALNUT_00008003, WALNUT_00008008, WALNUT_00008009, WALNUT_00008013, WALNUT_00008026, WALNUT_00008067, WALNUT_00008068, WALNUT_00008079, WALNUT_00008082,
WALNUT_00008090, WALNUT_00008096, WALNUT_00008098, WALNUT_00008112, WALNUT_00008120, WALNUT_00008150, WALNUT_00008156, WALNUT_00008177, WALNUT_00008187, WALNUT_00008214, WALNUT_00008235, WALNUT_00008245, WALNUT_00008256, WALNUT_00008269, WALNUT_00008294, WALNUT_00008296, WALNUT_00008300, WALNUT_00008317, WALNUT_00008318, WALNUT_00008327, WALNUT_00008334, WALNUT_00008338, WALNUT_00008351, WALNUT_00008387, WALNUT_00008388,
WALNUT_00008389, WALNUT_00008405, WALNUT_00008413, WALNUT_00008419, WALNUT_00008428, WALNUT_00008430, WALNUT_00008458, WALNUT_00008463, WALNUT_00008469, WALNUT_00008472, WALNUT_00008489, WALNUT_00008492, WALNUT_00008499, WALNUT_00008500, WALNUT_00008516, WALNUT_00008518, WALNUT_00008524, WALNUT_00008532, WALNUT_00008551, WALNUT_00008553, WALNUT_00008556, WALNUT_00008570, WALNUT_00008580, WALNUT_00008583, WALNUT_00008586,
WALNUT_00008592, WALNUT_00008604, WALNUT_00008616, WALNUT_00008632, WALNUT_00008633, WALNUT_00008640, WALNUT_00008656, WALNUT_00008677, WALNUT_00008691, WALNUT_00008700, WALNUT_00008703, WALNUT_00008712, WALNUT_00008713, WALNUT_00008715, WALNUT_00008718, WALNUT_00008735, WALNUT_00008745, WALNUT_00008751, WALNUT_00008752, WALNUT_00008763, WALNUT_00008771, WALNUT_00008773, WALNUT_00008784, WALNUT_00008786, WALNUT_00008807,
WALNUT_00008809, WALNUT_00008834, WALNUT_00008839, WALNUT_00008849, WALNUT_00008854, WALNUT_00008862, WALNUT_00008867, WALNUT_00008879, WALNUT_00008901, WALNUT_00008902, WALNUT_00008917, WALNUT_00008930, WALNUT_00008932, WALNUT_00008938, WALNUT_00008954, WALNUT_00008956, WALNUT_00008958, WALNUT_00008959, WALNUT_00008961, WALNUT_00008968, WALNUT_00008983, WALNUT_00008997, WALNUT_00009047, WALNUT_00009064, WALNUT_00009074,
WALNUT_00009076, WALNUT_00009124, WALNUT_00009149, WALNUT_00009169, WALNUT_00009193, WALNUT_00009194, WALNUT_00009238, WALNUT_00009241, WALNUT_00009247, WALNUT_00009249, WALNUT_00009277, WALNUT_00009283, WALNUT_00009285, WALNUT_00009290, WALNUT_00009298, WALNUT_00009314, WALNUT_00009327, WALNUT_00009330, WALNUT_00009339, WALNUT_00009356, WALNUT_00009365, WALNUT_00009372, WALNUT_00009391, WALNUT_00009421, WALNUT_00009424,
WALNUT_00009427, WALNUT_00009432, WALNUT_00009436, WALNUT_00009443, WALNUT_00009449, WALNUT_00009467, WALNUT_00009469, WALNUT_00009483, WALNUT_00009486, WALNUT_00009488, WALNUT_00009494, WALNUT_00009514, WALNUT_00009515, WALNUT_00009518, WALNUT_00009521, WALNUT_00009544, WALNUT_00009545, WALNUT_00009550, WALNUT_00009555, WALNUT_00009563, WALNUT_00009564, WALNUT_00009585, WALNUT_00009588, WALNUT_00009591, WALNUT_00009593,
WALNUT_00009595, WALNUT_00009623, WALNUT_00009625, WALNUT_00009627, WALNUT_00009634, WALNUT_00009645, WALNUT_00009674, WALNUT_00009689, WALNUT_00009700, WALNUT_00009702, WALNUT_00009720, WALNUT_00009732, WALNUT_00009734, WALNUT_00009738, WALNUT_00009755, WALNUT_00009763, WALNUT_00009766, WALNUT_00009767, WALNUT_00009779, WALNUT_00009788, WALNUT_00009791, WALNUT_00009794, WALNUT_00009826, WALNUT_00009827, WALNUT_00009832,
WALNUT_00009859, WALNUT_00009861, WALNUT_00009879, WALNUT_00009893, WALNUT_00009898, WALNUT_00009899, WALNUT_00009920, WALNUT_00009921, WALNUT_00009930, WALNUT_00009949, WALNUT_00009952, WALNUT_00009960, WALNUT_00009964, WALNUT_00009994, WALNUT_00010004, WALNUT_00010056, WALNUT_00010061, WALNUT_00010062, WALNUT_00010064, WALNUT_00010070, WALNUT_00010073, WALNUT_00010093, WALNUT_00010096, WALNUT_00010099, WALNUT_00010123,
WALNUT_00010124, WALNUT_00010127, WALNUT_00010144, WALNUT_00010157, WALNUT_00010179, WALNUT_00010193, WALNUT_00010214, WALNUT_00010217, WALNUT_00010228, WALNUT_00010255, WALNUT_00010263, WALNUT_00010264, WALNUT_00010276, WALNUT_00010287, WALNUT_00010288, WALNUT_00010289, WALNUT_00010294, WALNUT_00010304, WALNUT_00010315, WALNUT_00010337, WALNUT_00010351, WALNUT_00010361, WALNUT_00010379, WALNUT_00010381, WALNUT_00010389,
WALNUT_00010407, WALNUT_00010408, WALNUT_00010423, WALNUT_00010438, WALNUT_00010443, WALNUT_00010447, WALNUT_00010467, WALNUT_00010468, WALNUT_00010481, WALNUT_00010484, WALNUT_00010492, WALNUT_00010503, WALNUT_00010504, WALNUT_00010508, WALNUT_00010512, WALNUT_00010524, WALNUT_00010554, WALNUT_00010570, WALNUT_00010574, WALNUT_00010584, WALNUT_00010588, WALNUT_00010596, WALNUT_00010597, WALNUT_00010613, WALNUT_00010622,
WALNUT_00010624, WALNUT_00010643, WALNUT_00010648, WALNUT_00010662, WALNUT_00010683, WALNUT_00010685, WALNUT_00010688, WALNUT_00010696, WALNUT_00010708, WALNUT_00010726, WALNUT_00010733, WALNUT_00010752, WALNUT_00010755, WALNUT_00010764, WALNUT_00010773, WALNUT_00010809, WALNUT_00010815, WALNUT_00010816, WALNUT_00010819, WALNUT_00010822, WALNUT_00010825, WALNUT_00010834, WALNUT_00010876, WALNUT_00010877, WALNUT_00010886,
WALNUT_00010901, WALNUT_00010905, WALNUT_00010909, WALNUT_00010912, WALNUT_00010916, WALNUT_00010925, WALNUT_00010930, WALNUT_00010932, WALNUT_00010938, WALNUT_00010947, WALNUT_00010951, WALNUT_00010958, WALNUT_00010971, WALNUT_00010978, WALNUT_00010979, WALNUT_00010988, WALNUT_00010991, WALNUT_00011011, WALNUT_00011013, WALNUT_00011017, WALNUT_00011020, WALNUT_00011061, WALNUT_00011067, WALNUT_00011075, WALNUT_00011082,
WALNUT_00011088, WALNUT_00011104, WALNUT_00011105, WALNUT_00011137, WALNUT_00011143, WALNUT_00011144, WALNUT_00011147, WALNUT_00011161, WALNUT_00011173, WALNUT_00011186, WALNUT_00011204, WALNUT_00011226, WALNUT_00011264, WALNUT_00011283, WALNUT_00011284, WALNUT_00011287, WALNUT_00011296, WALNUT_00011308, WALNUT_00011317, WALNUT_00011321, WALNUT_00011325, WALNUT_00011327, WALNUT_00011336, WALNUT_00011345, WALNUT_00011346,
WALNUT_00011347, WALNUT_00011373, WALNUT_00011375, WALNUT_00011387, WALNUT_00011388, WALNUT_00011391, WALNUT_00011398, WALNUT_00011401, WALNUT_00011416, WALNUT_00011426, WALNUT_00011448, WALNUT_00011465, WALNUT_00011473, WALNUT_00011484, WALNUT_00011486, WALNUT_00011515, WALNUT_00011522, WALNUT_00011528, WALNUT_00011536, WALNUT_00011537, WALNUT_00011545, WALNUT_00011547, WALNUT_00011560, WALNUT_00011563, WALNUT_00011566,
WALNUT_00011568, WALNUT_00011574, WALNUT_00011575, WALNUT_00011583, WALNUT_00011587, WALNUT_00011589, WALNUT_00011633, WALNUT_00011650, WALNUT_00011662, WALNUT_00011664, WALNUT_00011670, WALNUT_00011671, WALNUT_00011693, WALNUT_00011695, WALNUT_00011699, WALNUT_00011701, WALNUT_00011706, WALNUT_00011725, WALNUT_00011733, WALNUT_00011753, WALNUT_00011760, WALNUT_00011786, WALNUT_00011788, WALNUT_00011790, WALNUT_00011805,
WALNUT_00011812, WALNUT_00011813, WALNUT_00011834, WALNUT_00011835, WALNUT_00011844, WALNUT_00011845, WALNUT_00011848, WALNUT_00011866, WALNUT_00011873, WALNUT_00011878, WALNUT_00011890, WALNUT_00011892, WALNUT_00011894, WALNUT_00011898, WALNUT_00011901, WALNUT_00011928, WALNUT_00011934, WALNUT_00011953, WALNUT_00011956, WALNUT_00011960, WALNUT_00011967, WALNUT_00011970, WALNUT_00011993, WALNUT_00012007, WALNUT_00012011,
WALNUT_00012013, WALNUT_00012020, WALNUT_00012040, WALNUT_00012042, WALNUT_00012051, WALNUT_00012064, WALNUT_00012065, WALNUT_00012071, WALNUT_00012082, WALNUT_00012086, WALNUT_00012089, WALNUT_00012093, WALNUT_00012095, WALNUT_00012099, WALNUT_00012105, WALNUT_00012148, WALNUT_00012202, WALNUT_00012210, WALNUT_00012218, WALNUT_00012225, WALNUT_00012226, WALNUT_00012231, WALNUT_00012232, WALNUT_00012285, WALNUT_00012294,
WALNUT_00012311, WALNUT_00012332, WALNUT_00012337, WALNUT_00012364, WALNUT_00012368, WALNUT_00012381, WALNUT_00012382, WALNUT_00012384, WALNUT_00012398, WALNUT_00012407, WALNUT_00012408, WALNUT_00012410, WALNUT_00012421, WALNUT_00012430, WALNUT_00012455, WALNUT_00012456, WALNUT_00012481, WALNUT_00012484, WALNUT_00012518, WALNUT_00012549, WALNUT_00012554, WALNUT_00012556, WALNUT_00012570, WALNUT_00012576, WALNUT_00012584,
WALNUT_00012595, WALNUT_00012625, WALNUT_00012631, WALNUT_00012635, WALNUT_00012637, WALNUT_00012646, WALNUT_00012648, WALNUT_00012649, WALNUT_00012661, WALNUT_00012685, WALNUT_00012691, WALNUT_00012713, WALNUT_00012739, WALNUT_00012743, WALNUT_00012747, WALNUT_00012749, WALNUT_00012771, WALNUT_00012788, WALNUT_00012795, WALNUT_00012813, WALNUT_00012824, WALNUT_00012826, WALNUT_00012828, WALNUT_00012836, WALNUT_00012844,
WALNUT_00012845, WALNUT_00012880, WALNUT_00012881, WALNUT_00012889, WALNUT_00012895, WALNUT_00012898, WALNUT_00012911, WALNUT_00012916, WALNUT_00012935, WALNUT_00012964, WALNUT_00012967, WALNUT_00012981, WALNUT_00012999, WALNUT_00013028, WALNUT_00013040, WALNUT_00013047, WALNUT_00013062, WALNUT_00013083, WALNUT_00013089, WALNUT_00013092, WALNUT_00013093, WALNUT_00013094, WALNUT_00013103, WALNUT_00013124, WALNUT_00013125,
WALNUT_00013129, WALNUT_00013148, WALNUT_00013161, WALNUT_00013190, WALNUT_00013208, WALNUT_00013276, WALNUT_00013295, WALNUT_00013305, WALNUT_00013307, WALNUT_00013325, WALNUT_00013332, WALNUT_00013344, WALNUT_00013361, WALNUT_00013383, WALNUT_00013396, WALNUT_00013397, WALNUT_00013406, WALNUT_00013419, WALNUT_00013431, WALNUT_00013435, WALNUT_00013442, WALNUT_00013445, WALNUT_00013449, WALNUT_00013464, WALNUT_00013478,
WALNUT_00013482, WALNUT_00013500, WALNUT_00013501, WALNUT_00013514, WALNUT_00013524, WALNUT_00013545, WALNUT_00013550, WALNUT_00013560, WALNUT_00013582, WALNUT_00013591, WALNUT_00013595, WALNUT_00013604, WALNUT_00013641, WALNUT_00013659, WALNUT_00013664, WALNUT_00013665, WALNUT_00013688, WALNUT_00013701, WALNUT_00013703, WALNUT_00013727, WALNUT_00013731, WALNUT_00013739, WALNUT_00013742, WALNUT_00013743, WALNUT_00013759,
WALNUT_00013768, WALNUT_00013783, WALNUT_00013808, WALNUT_00013831, WALNUT_00013838, WALNUT_00013842, WALNUT_00013844, WALNUT_00013845, WALNUT_00013861, WALNUT_00013865, WALNUT_00013873, WALNUT_00013875, WALNUT_00013898, WALNUT_00013900, WALNUT_00013908, WALNUT_00013911, WALNUT_00013919, WALNUT_00013923, WALNUT_00013924, WALNUT_00013946, WALNUT_00013947, WALNUT_00013963, WALNUT_00013974, WALNUT_00013975, WALNUT_00013981,
WALNUT_00013988, WALNUT_00013992, WALNUT_00013996, WALNUT_00014028, WALNUT_00014030, WALNUT_00014039, WALNUT_00014044, WALNUT_00014050, WALNUT_00014053, WALNUT_00014085, WALNUT_00014087, WALNUT_00014090, WALNUT_00014118, WALNUT_00014122, WALNUT_00014131, WALNUT_00014139, WALNUT_00014154, WALNUT_00014160, WALNUT_00014166, WALNUT_00014176, WALNUT_00014192, WALNUT_00014209, WALNUT_00014213, WALNUT_00014218, WALNUT_00014234,
WALNUT_00014237, WALNUT_00014248, WALNUT_00014252, WALNUT_00014265, WALNUT_00014272, WALNUT_00014279, WALNUT_00014281, WALNUT_00014284, WALNUT_00014295, WALNUT_00014310, WALNUT_00014319, WALNUT_00014325, WALNUT_00014374, WALNUT_00014395, WALNUT_00014397, WALNUT_00014404, WALNUT_00014433, WALNUT_00014437, WALNUT_00014457, WALNUT_00014463, WALNUT_00014474, WALNUT_00014479, WALNUT_00014488, WALNUT_00014494, WALNUT_00014506,
WALNUT_00014509, WALNUT_00014512, WALNUT_00014533, WALNUT_00014539, WALNUT_00014555, WALNUT_00014565, WALNUT_00014566, WALNUT_00014569, WALNUT_00014587, WALNUT_00014589, WALNUT_00014591, WALNUT_00014601, WALNUT_00014609, WALNUT_00014613, WALNUT_00014618, WALNUT_00014630, WALNUT_00014635, WALNUT_00014643, WALNUT_00014644, WALNUT_00014646, WALNUT_00014652, WALNUT_00014653, WALNUT_00014655, WALNUT_00014664, WALNUT_00014665,
WALNUT_00014668, WALNUT_00014676, WALNUT_00014705, WALNUT_00014735, WALNUT_00014743, WALNUT_00014747, WALNUT_00014757, WALNUT_00014766, WALNUT_00014767, WALNUT_00014775, WALNUT_00014791, WALNUT_00014793, WALNUT_00014797, WALNUT_00014798, WALNUT_00014804, WALNUT_00014814, WALNUT_00014818, WALNUT_00014819, WALNUT_00014823, WALNUT_00014839, WALNUT_00014843, WALNUT_00014848, WALNUT_00014849, WALNUT_00014850, WALNUT_00014852,
WALNUT_00014853, WALNUT_00014857, WALNUT_00014860, WALNUT_00014863, WALNUT_00014865, WALNUT_00014898, WALNUT_00014904, WALNUT_00014906, WALNUT_00014910, WALNUT_00014929, WALNUT_00014966, WALNUT_00014969, WALNUT_00015006, WALNUT_00015007, WALNUT_00015019, WALNUT_00015021, WALNUT_00015024, WALNUT_00015026, WALNUT_00015034, WALNUT_00015052, WALNUT_00015076, WALNUT_00015079, WALNUT_00015081, WALNUT_00015093, WALNUT_00015103,
WALNUT_00015107, WALNUT_00015110, WALNUT_00015137, WALNUT_00015139, WALNUT_00015152, WALNUT_00015153, WALNUT_00015168, WALNUT_00015192, WALNUT_00015197, WALNUT_00015198, WALNUT_00015211, WALNUT_00015219, WALNUT_00015229, WALNUT_00015231, WALNUT_00015232, WALNUT_00015259, WALNUT_00015261, WALNUT_00015278, WALNUT_00015301, WALNUT_00015305, WALNUT_00015307, WALNUT_00015320, WALNUT_00015322, WALNUT_00015324, WALNUT_00015328

Regulon: WALNUT_00011489 targets
